Organism: Solidesulfovibrio carbinolicus. Proteins placed by automatic annotation (unreviewed entries).

Sub-pathway: (S)-tetrahydrodipicolinate from L-aspartate
Step 1 of 4: aspartate kinase (EC 2.7.2.4). Genes: C3Y92_08160 (A0A4P6HKY7)
  L-aspartate + ATP = 4-phospho-L-aspartate + ADP [RHEA:23776]
Step 2 of 4: aspartate-semialdehyde dehydrogenase (EC 1.2.1.11). Genes: asd (C3Y92_13560, A0A4P6HNH1)
  L-aspartate 4-semialdehyde + phosphate + NADP(+) = 4-phospho-L-aspartate + NADPH + H(+) [RHEA:24284]
Step 3 of 4: 4-hydroxy-tetrahydrodipicolinate synthase (EC 4.3.3.7). Genes: dapA (C3Y92_12450, A0A4P6HPH8)
  L-aspartate 4-semialdehyde + pyruvate = (2S,4S)-4-hydroxy-2,3,4,5-tetrahydrodipicolinate + H2O + H(+) [RHEA:34171]
Step 4 of 4: 4-hydroxy-tetrahydrodipicolinate reductase (EC 1.17.1.8). Genes: dapB (C3Y92_09750, A0A4P6HK22)
  (S)-2,3,4,5-tetrahydrodipicolinate + NAD(+) + H2O = (2S,4S)-4-hydroxy-2,3,4,5-tetrahydrodipicolinate + NADH + H(+) [RHEA:35323]
  (S)-2,3,4,5-tetrahydrodipicolinate + NADP(+) + H2O = (2S,4S)-4-hydroxy-2,3,4,5-tetrahydrodipicolinate + NADPH + H(+) [RHEA:35331]

Sub-pathway: DL-2,6-diaminopimelate from LL-2,6-diaminopimelate
Step 1 of 1: diaminopimelate epimerase (EC 5.1.1.7). Genes: dapF (C3Y92_18495, A0A4P6I513)
  (2S,6S)-2,6-diaminopimelate = meso-2,6-diaminopimelate [RHEA:15393]

Sub-pathway: L-lysine from DL-2,6-diaminopimelate
Step 1 of 1: diaminopimelate decarboxylase (EC 4.1.1.20). Genes: lysA (C3Y92_10200, A0A4P6HKB5)
  meso-2,6-diaminopimelate + H(+) = L-lysine + CO2 [RHEA:15101]

Pathway: L-lysine biosynthesis via DAP pathway (amino-acid biosynthesis) in Solidesulfovibrio carbinolicus.
